Cell cycle organisation > DNA replication > telomere replication > telomerase ribonucleoprotein complex > associated TERT:POT-interacting component ARM
Coffea canephora, MapMan bin assignment (PLAZA 5.0)

Identifier: 13.2.5.1.3
Parent bin: Cell cycle organisation > DNA replication > telomere replication > telomerase ribonucleoprotein complex

Genes assigned to this bin (1):
- Cc02_g18510
